Organism: Halopseudomonas salegens. Proteins placed by automatic annotation (unreviewed entries).

Sub-pathway: L-homoserine from L-aspartate
Step 1 of 3: aspartate kinase (EC 2.7.2.4). Genes: SAMN05216210_2225 (A0A1H2GDD8)
  L-aspartate + ATP = 4-phospho-L-aspartate + ADP [RHEA:23776]
Step 2 of 3: aspartate-semialdehyde dehydrogenase (EC 1.2.1.11). Genes: asd (SAMN05216210_1225, A0A1H2F227)
  L-aspartate 4-semialdehyde + phosphate + NADP(+) = 4-phospho-L-aspartate + NADPH + H(+) [RHEA:24284]
Step 3 of 3: homoserine dehydrogenase (EC 1.1.1.3). Genes: SAMN05216210_0574 (A0A1H2EC88)
  L-homoserine + NAD(+) = L-aspartate 4-semialdehyde + NADH + H(+) [RHEA:15757]

Sub-pathway: O-succinyl-L-homoserine from L-homoserine
Step 1 of 1: homoserine O-succinyltransferase (EC 2.3.1.46). Genes: metXS (SAMN05216210_2908, A0A1H2HB38)
  L-homoserine + succinyl-CoA = O-succinyl-L-homoserine + CoA [RHEA:22008]

Sub-pathway: L-homocysteine from O-succinyl-L-homoserine
Step 1 of 1. Genes: metZ (SAMN05216210_1237, A0A1H2F3R1)
  O-succinyl-L-homoserine + hydrogen sulfide = L-homocysteine + succinate [RHEA:27826]

Sub-pathway: L-methionine from L-homocysteine (MetE route)
Step 1 of 1: 5-methyltetrahydropteroyltriglutamate--homocysteine S-methyltransferase (EC 2.1.1.14). Genes: metE (SAMN05216210_3521, A0A1H2I3W8)
  5-methyltetrahydropteroyltri-L-glutamate + L-homocysteine = tetrahydropteroyltri-L-glutamate + L-methionine [RHEA:21196]

Sub-pathway: L-methionine from L-homocysteine (MetH route)
Step 1 of 1: methionine synthase (EC 2.1.1.13). Genes: SAMN05216210_1580 (A0A1H2FI85)
  (6S)-5-methyl-5,6,7,8-tetrahydrofolate + L-homocysteine = (6S)-5,6,7,8-tetrahydrofolate + L-methionine [RHEA:11172]

Pathway: L-methionine biosynthesis via de novo pathway (amino-acid biosynthesis) in Halopseudomonas salegens.
